# Bacterial secretion system - Streptomyces alboflavus
KEGG pathway salf03070
Organism: Streptomyces alboflavus (Prokaryotes > Bacteria > Actinomycetota > Streptomyces)
Projected from a reference pathway through KEGG orthologs, so not all of it need apply to this organism.
Class: Environmental Information Processing > Membrane transport

Genes:
- secD (SMD44_01555): preprotein translocase subunit SecD [K03072]
- secDF (SMD44_08437): preprotein translocase subunit SecD [K03072]
- secF (SMD44_01554): preprotein translocase subunit SecF [K03074]
- secE (SMD44_05209): preprotein translocase subunit SecE [K03073]
- secG (SMD44_02098): preprotein translocase subunit SecG [K03075]
- secY (SMD44_05246): putative protein translocase subunit SecY [K03076]
- SMD44_01556: hypothetical protein [K03210]
- yidC (SMD44_03173): membrane protein [K03217]
- yidC (SMD44_04326): protein translocase component YidC [K03217]
- secA (SMD44_03341): preprotein translocase subunit SecA [K03070; EC 7.4.2.8]
- ftsY (SMD44_06226): cell division protein FtsY [K03110]
- SMD44_06232: signal recognition particle [K03106; EC 3.6.5.4]
- tatA (SMD44_01688): preprotein translocase subunit TatA [K03116]
- tatA (SMD44_02713): preprotein translocase subunit TatA [K03116]
- tatB (SMD44_05712): preprotein translocase [K03117]
- tatC (SMD44_01687): membrane protein [K03118]
